A KEGG organism pathway
Organism: Laccaria bicolor (Eukaryotes > Fungi > Basidiomycetes > Agaricomycetes)
Genes are placed on KEGG's reference pathway by orthology. The organism may not use every step.

Reactions:
  UDP-glucose => UDP-glucuronate. UDP-glucose + H2O + 2 NAD+ <=> UDP-glucuronate + 2 NADH + 2 H+ (R00286, EC 1.1.1.22). Catalysed by UDPglucose 6-dehydrogenase: LACBIDRAFT_317263.
  L-Gulonate <=> L-Gulono-1,4-lactone. L-Gulono-1,4-lactone + H2O <=> L-Gulonate (R02933, EC 3.1.1.17). Catalysed by gluconolactonase: LACBIDRAFT_248522.
  L-Gulono-1,4-lactone => L-xylo-Hexulonolactone. L-Gulono-1,4-lactone + Oxygen <=> L-xylo-Hexulonolactone + Hydrogen peroxide (R03184, EC 1.1.3.8). Catalysed by L-gulonolactone oxidase: LACBIDRAFT_248838, LACBIDRAFT_254417.
  myo-Inositol => D-Glucuronate. myo-Inositol + Oxygen <=> D-Glucuronate + H2O (R01184, EC 1.13.99.1). Catalysed by inositol oxygenase: LACBIDRAFT_307087, LACBIDRAFT_320163.
  D-Glucuronolactone <=> D-Glucarate. D-Glucuronolactone + NAD+ + 2 H2O <=> D-Glucarate + NADH + H+ (R02957, EC 1.2.1.3). Catalysed by aldehyde dehydrogenase (NAD+): LACBIDRAFT_188764, LACBIDRAFT_189092, LACBIDRAFT_191009, LACBIDRAFT_256254, LACBIDRAFT_307566, LACBIDRAFT_392399; aldehyde dehydrogenase family 7 member A1: LACBIDRAFT_248281.
  2,5-Dioxopentanoate <=> 2-Oxoglutarate. 2,5-Dioxopentanoate + NADP+ + H2O <=> 2-Oxoglutarate + NADPH + H+ (R00264, EC 1.2.1.3). Catalysed by aldehyde dehydrogenase (NAD+): LACBIDRAFT_188764, LACBIDRAFT_189092, LACBIDRAFT_191009, LACBIDRAFT_256254, LACBIDRAFT_307566, LACBIDRAFT_392399.
  D-Arabinose <=> D-Arabinono-1,4-lactone. D-Arabinose + NAD+ <=> D-Arabinono-1,4-lactone + NADH + H+ (R01574, EC 1.1.1.116). Catalysed by D-arabinose 1-dehydrogenase: LACBIDRAFT_160940.

Compounds on the reference map, across all species:
Pyruvate; 2-Oxoglutarate; UDP-glucose; Ascorbate; GDP-mannose; myo-Inositol; UDP-glucuronate; D-Glucuronate; D-Xylulose 5-phosphate; L-Arabinose; D-Galacturonate; 2,5-Dioxopentanoate; L-Arabinonate; 3-Dehydro-L-gulonate; 5-Dehydro-4-deoxy-D-glucarate; 2-Dehydro-3-deoxy-L-arabinonate; L-Gulonate; D-Glucarate; D-Galactarate; L-Gulono-1,4-lactone; Monodehydroascorbate; L-Ribulose 5-phosphate; L-Arabinono-1,4-lactone; L-Galactono-1,4-lactone; 2-Hydroxy-3-oxopropanoate; Threonate; L-Galactose; GDP-L-galactose; D-Glucuronolactone; 3-Dehydro-L-threonate; L-xylo-Hexulonolactone; L-Xylulose 5-phosphate; 2-Dehydro-3-deoxy-D-glucarate; (4R,5S)-4,5,6-Trihydroxy-2,3-dioxohexanoate; D-Glucuronate 1-phosphate; L-Xylonate; L-Lyxonate; Dehydroascorbate; 3-Dehydro-L-gulonate 6-phosphate; L-Gulose; L-Gulose 1-phosphate; GDP-L-gulose; beta-L-Galactose 1-phosphate; L-Galactonate; L-Ascorbate 6-phosphate; D-Galactaro-1,5-lactone; D-Galactaro-1,4-lactone

Name of this pathway: Ascorbate and aldarate metabolism - Laccaria bicolor
KEGG pathway lbc00053
Class: Metabolism > Carbohydrate metabolism
